# major CHO metabolism > degradation > sucrose > Susy

Organism: Physcomitrium patens
Source: MapMan bin assignment (MapMan 3, cosmoss V1.6)

Genes assigned to this bin (5):
Pp1s120_66V6.1 Pp1s28_394V6.1 Pp1s28_394V6.2 Pp1s303_45V6.1 Pp1s93_98V6.1

Identifier: 2.2.1.5
Parent bin: major CHO metabolism > degradation > sucrose
